Phosphatidylethanolamine biosynthesis in Mycolicibacterium aurum

Class: Phospholipid metabolism. Proteins placed by automatic annotation (unreviewed entries).

Sub-pathway: phosphatidylethanolamine from CDP-diacylglycerol
Step 2 of 2: phosphatidylserine decarboxylase (EC 4.1.1.65). Genes: psd (NCTC10437_00603, A0A3S4RIR3)
  a 1,2-diacyl-sn-glycero-3-phospho-L-serine + H(+) = a 1,2-diacyl-sn-glycero-3-phosphoethanolamine + CO2 [RHEA:20828]
